MapMan bin: Protein biosynthesis > ribosome biogenesis > small ribosomal subunit (SSU) > SSU processome > pre-40S ribosomal subunit nuclear assembly > assembly factor (UTP7)
Species: Ceratophyllum demersum
Database: MapMan bin assignment (PLAZA 5.0)
Identifier: 17.1.3.2.1.10
Parent bin: Protein biosynthesis > ribosome biogenesis > small ribosomal subunit (SSU) > SSU processome > pre-40S ribosomal subunit nuclear assembly

Genes assigned to this bin (1):
- CDE08G1035
